A KEGG organism pathway
Organism: Tetragenococcus halophilus NBRC 12172 (Prokaryotes > Bacteria > Bacilli > Tetragenococcus)
The steps and any description are KEGG's general ones. This genome's genes are matched to them by orthology.

## Reactions
  UDP-glucose <=> UDP-glucuronate. UDP-glucose + H2O + 2 NAD+ <=> UDP-glucuronate + 2 NADH + 2 H+ (R00286, EC 1.1.1.22). Catalysed by UDPglucose 6-dehydrogenase: ugd (TEH_04030).
  Xylitol <=> D-Xylulose. Xylitol + NAD+ <=> D-Xylulose + NADH + H+ (R01896, EC 1.1.1.14). Catalysed by L-iditol 2-dehydrogenase: TEH_00990, TEH_18830, TEH_11640.
  D-Glucose 1-phosphate => UDP-glucose. UTP + D-Glucose 1-phosphate <=> Diphosphate + UDP-glucose (R00289, EC 2.7.7.9). Catalysed by UTP--glucose-1-phosphate uridylyltransferase: galU (TEH_17210), galU (TEH_21040).
  L-Xylulose 1-phosphate <=> Glycerone phosphate + Glycolaldehyde (R01785, EC 4.1.2.19). Catalysed by rhamnulose-1-phosphate aldolase: rhaD (TEH_20780).
  D-Ribulose 5-phosphate <=> D-Xylulose 5-phosphate (R01529, EC 5.1.3.1). Catalysed by ribulose-phosphate 3-epimerase: rpe (TEH_25150), TEH_20660.
  L-Arabinose <=> L-Ribulose (R01761, EC 5.3.1.4). Catalysed by L-arabinose isomerase: araA (TEH_04380).
  L-Ribulose 5-phosphate <=> D-Xylulose 5-phosphate (R05850, EC 5.1.3.4). Catalysed by L-ribulose-5-phosphate 4-epimerase: araD (TEH_04370), TEH_04320.

The pathway described above: Pentose and glucuronate interconversions - Tetragenococcus halophilus NBRC 12172
KEGG pathway thl00040
Class: Metabolism > Carbohydrate metabolism
